L-cysteine biosynthesis in Shimwellia blattae DSM 4481 = NBRC 105725

Class: Amino-acid biosynthesis. Proteins placed by automatic annotation (unreviewed entries).

Sub-pathway: L-cysteine from L-serine
Step 1 of 2: serine O-acetyltransferase (EC 2.3.1.30). Genes: cysE (EBL_c38840, I2BEF8)
  L-serine + acetyl-CoA = O-acetyl-L-serine + CoA [RHEA:24560]
Step 2 of 2: cysteine synthase (EC 2.5.1.47). Genes: cysM (EBL_c10980, I2B6Q4), cysK (EBL_c11020, I2B6Q8)
  O-acetyl-L-serine + hydrogen sulfide = L-cysteine + acetate [RHEA:14829]
